Malonyl-CoA biosynthesis in Chitinophaga skermanii

Class: Lipid metabolism. Proteins placed by automatic annotation (unreviewed entries).

Sub-pathway: malonyl-CoA from acetyl-CoA
Step 1 of 1: biotin carboxylase (EC 6.3.4.14). Genes: LX64_04308 (A0A327Q5E9)
  N(6)-biotinyl-L-lysyl-[protein] + hydrogencarbonate + ATP = N(6)-carboxybiotinyl-L-lysyl-[protein] + ADP + phosphate + H(+) [RHEA:13501]
Step 1 of 1: acetyl-CoA carboxytransferase (EC 2.1.3.15). Genes: accD (LX64_01959, A0A327QT10), accA (LX64_00679, A0A327R538)
  N(6)-carboxybiotinyl-L-lysyl-[protein] + acetyl-CoA = N(6)-biotinyl-L-lysyl-[protein] + malonyl-CoA [RHEA:54728]

Not placed at a step:
Other members. Genes: LX64_04430 (A0A327QE09)
